Pathway: beta-Lactam resistance - Allobosea sp. Tri-49
KEGG pathway boi01501
Organism: Allobosea sp. Tri-49 (Prokaryotes > Bacteria > Alphaproteobacteria > Allobosea)
Derived from the reference map by orthology, which does not show that the pathway is active here.
Class: Human Diseases > Drug resistance: antimicrobial

The beta-lactam antibiotics are the most widely used group of antibiotics, which exert their effect by interfering with the structural crosslinking of peptidoglycans in bacterial cell walls. Over the past decades, a rapid increase in the number of beta-lactam-resistant clinical isolates is observed. Bacterial resistance to beta-lactam antibiotics can be achieved by any of the following strategies: producing inactivating enzymes called beta-lactamases, altering the beta-lactam targets of penicillin-binding proteins (PBPs), reducing transport of beta-lactams into the periplasmic space via changes in porins, and using the mechanisms for exclusion of beta-lactams by way of efflux pumps. Resistance may result from intrinsic properties of organisms, through gene mutations, and through plasmid- and transposon-specified genes.

## Interactions and regulation (reference wiring, genes placed by orthology)
- Key: -> activation, -| inhibition, => induced expression, =| repressed expression, --- binding, -+- dissociation, ..> indirect effect, -/- lost interaction, ... state change.
- UDPMurNAc(oyl-L-Ala-D-gamma-Glu-L-Lys-D-Ala-D-Ala) -| BLM15_23645 [ampR]
- BLM15_04485 [nagZ] -| BLM15_23645 [ampR] (indirect effect)
- BLM15_23650 [penP]/BLM15_27680 [penP] -| beta-Lactam antibiotics
- beta-Lactam antibiotics -| BLM15_05440 [mrcA]/BLM15_14235 [mrcA]/BLM15_20155 [mrcA]; BLM15_01285 [ftsI]; the complex of BLM15_22490 [acrB]/BLM15_22635 [acrB]/BLM15_24470 [acrB] + BLM15_22485 [acrA]/BLM15_22630 [acrA]/BLM15_24475 [acrA] + BLM15_03475 [tolC]
- beta-Lactam antibiotics -> BLM15_12715 [oppA] group (BLM15_12715 [oppA], BLM15_12720 [oppB], BLM15_12725 [oppC], BLM15_12730 [oppF]) (indirect effect)
- BLM15_12715 [oppA] group -> BLM15_04485 [nagZ] (indirect effect)

## Genes
- BLM15_04485: beta-hexosaminidase [K01207; EC 3.2.1.52]
- BLM15_23645: LysR family transcriptional regulator [K17850]
- BLM15_12715: ABC transporter substrate-binding protein [K15580]
- BLM15_12720: ABC transporter [K15581]
- BLM15_12725: peptide ABC transporter permease [K15582]
- BLM15_12730: microcin ABC transporter ATP-binding protein [K10823]
- BLM15_23650: class A beta-lactamase [K17836; EC 3.5.2.6]
- BLM15_27680: hypothetical protein [K17836; EC 3.5.2.6]
- BLM15_22485: hypothetical protein [K03585]
- BLM15_22630: hypothetical protein [K03585]
- BLM15_24475: efflux transporter periplasmic adaptor subunit [K03585]
- BLM15_22490: multidrug transporter AcrB [K18138]
- BLM15_22635: ABC transporter permease [K18138]
- BLM15_24470: RND transporter [K18138]
- BLM15_03475: channel protein TolC [K12340]
- BLM15_05440: penicillin-binding protein [K05366; EC 2.4.99.28, 3.4.16.4]
- BLM15_14235: penicillin-binding protein [K05366; EC 2.4.99.28, 3.4.16.4]
- BLM15_20155: penicillin-binding protein [K05366; EC 2.4.99.28, 3.4.16.4]
- BLM15_01285: penicillin-binding protein [K03587; EC 3.4.16.4]
